A KEGG organism pathway
Organism: Sinorhizobium kummerowiae (Prokaryotes > Bacteria > Alphaproteobacteria > Sinorhizobium)
Derived from the reference map by orthology, which does not show that the pathway is active here.

Reaction sequence 1:
(1) L-Aspartate => 4-Phospho-L-aspartate. ATP + L-Aspartate <=> ADP + 4-Phospho-L-aspartate (R00480, EC 2.7.2.4). Catalysed by aspartate kinase: PZL22_002914, PZL22_006021.
(2) 4-Phospho-L-aspartate => L-Aspartate 4-semialdehyde. L-Aspartate 4-semialdehyde + Orthophosphate + NADP+ <=> 4-Phospho-L-aspartate + NADPH + H+ (R02291, EC 1.2.1.11). Catalysed by aspartate-semialdehyde dehydrogenase: PZL22_003585, PZL22_006020.
(3) L-Aspartate 4-semialdehyde <=> L-Homoserine. L-Homoserine + NAD+ <=> L-Aspartate 4-semialdehyde + NADH + H+ (R01773, EC 1.1.1.3). Catalysed by homoserine dehydrogenase: PZL22_001975. Alternatively: L-Homoserine + NADP+ <=> L-Aspartate 4-semialdehyde + NADPH + H+ (R01775, EC 1.1.1.3). Catalysed by homoserine dehydrogenase: PZL22_001975.
(4) L-Homoserine => O-Phospho-L-homoserine. ATP + L-Homoserine <=> ADP + O-Phospho-L-homoserine (R01771, EC 2.7.1.39). Catalysed by homoserine kinase type II: PZL22_004525.
(5) O-Phospho-L-homoserine => L-Threonine. O-Phospho-L-homoserine + H2O <=> L-Threonine + Orthophosphate (R01466, EC 4.2.3.1). Catalysed by threonine synthase: thrC (PZL22_004533).

Reaction sequence 2:
(1) Betaine => N,N-Dimethylglycine. Betaine + NADH + H+ + Oxygen <=> N,N-Dimethylglycine + NAD+ + Formaldehyde + H2O (R13016, EC 1.14.13.251). Catalysed by glycine betaine monooxygenase A: PZL22_004479; glycine betaine monooxygenase B: PZL22_004480.
(2) N,N-Dimethylglycine => Sarcosine. N,N-Dimethylglycine + Tetrahydrofolate + Electron-transferring flavoprotein <=> Sarcosine + 5,10-Methylenetetrahydrofolate + Reduced electron-transferring flavoprotein (R01565, EC 1.5.8.4). Catalysed by dimethylglycine dehydrogenase: PZL22_002610, PZL22_005008.
(3) Sarcosine => Glycine. Sarcosine + H2O + Oxygen <=> Glycine + Formaldehyde + Hydrogen peroxide (R00610, EC 1.5.3.1). Catalysed by sarcosine oxidase, subunit alpha: PZL22_003169; sarcosine oxidase, subunit beta: PZL22_003171; sarcosine oxidase, subunit delta: PZL22_003170; sarcosine oxidase, subunit gamma: PZL22_003168. Alternatively: Sarcosine + Tetrahydrofolate + Oxygen <=> Glycine + 5,10-Methylenetetrahydrofolate + Hydrogen peroxide (R12967, EC 1.5.3.24). Catalysed by sarcosine oxidase, subunit alpha: PZL22_003169; sarcosine oxidase, subunit beta: PZL22_003171; sarcosine oxidase, subunit delta: PZL22_003170; sarcosine oxidase, subunit gamma: PZL22_003168.
(4) Glycine <=> L-Serine. 5,10-Methylenetetrahydrofolate + Glycine + H2O <=> Tetrahydrofolate + L-Serine (R00945, EC 2.1.2.1). Catalysed by glycine hydroxymethyltransferase: PZL22_004826.
(5) L-Serine => Pyruvate. L-Serine <=> Pyruvate + Ammonia (R00220, EC 4.3.1.17, 4.3.1.19). Catalysed by L-serine dehydratase: PZL22_001568; threonine dehydratase: eutB (PZL22_001194), ilvA (PZL22_001799), PZL22_005243.

Reaction sequence 3:
(1) Ectoine => N(alpha)-Acetyl-L-2,4-diaminobutyrate. Ectoine + H2O <=> N(alpha)-Acetyl-L-2,4-diaminobutyrate (R09800, EC 3.5.4.44). Catalysed by ectoine hydrolase: doeA (PZL22_001196).
(2) N(alpha)-Acetyl-L-2,4-diaminobutyrate => L-2,4-Diaminobutanoate. N(alpha)-Acetyl-L-2,4-diaminobutyrate + H2O <=> L-2,4-Diaminobutanoate + Acetate (R09801, EC 3.5.1.125). Catalysed by N2-acetyl-L-2,4-diaminobutanoate deacetylase: doeB (PZL22_001197).
(3) L-2,4-Diaminobutanoate => L-Aspartate 4-semialdehyde. L-Glutamate + L-Aspartate 4-semialdehyde <=> 2-Oxoglutarate + L-2,4-Diaminobutanoate (R06977, EC 2.6.1.76). Catalysed by L-2,4-diaminobutyrate transaminase: PZL22_001185.
(4) L-Aspartate 4-semialdehyde => L-Aspartate. L-Aspartate 4-semialdehyde + NAD+ + H2O <=> L-Aspartate + NADH + H+ (R09805, EC 1.2.1.-). Catalysed by aspartate-semialdehyde dehydrogenase: PZL22_001186.

Reaction sequence 4:
(1) 3-Phospho-D-glycerate <=> 3-Phosphonooxypyruvate. 3-Phospho-D-glycerate + NAD+ <=> 3-Phosphonooxypyruvate + NADH + H+ (R01513, EC 1.1.1.95). Catalysed by D-3-phosphoglycerate dehydrogenase / 2-oxoglutarate reductase: PZL22_002570, serA (PZL22_003033), PZL22_004930.
(2) 3-Phosphonooxypyruvate <=> O-Phospho-L-serine. O-Phospho-L-serine + 2-Oxoglutarate <=> 3-Phosphonooxypyruvate + L-Glutamate (R04173, EC 2.6.1.52). Catalysed by phosphoserine aminotransferase: PZL22_003034.
(3) O-Phospho-L-serine => L-Serine. O-Phospho-L-serine + H2O <=> L-Serine + Orthophosphate (R00582, EC 3.1.3.3). Catalysed by phosphoserine phosphatase: serB (PZL22_002452).

Reaction sequence 5:
(1) Choline => Betaine aldehyde. Choline + Acceptor <=> Betaine aldehyde + Reduced acceptor (R01025, EC 1.1.99.1). Catalysed by choline dehydrogenase: betA (PZL22_004564).
(2) Betaine aldehyde => Betaine. Betaine aldehyde + NAD+ + H2O <=> Betaine + NADH + 2 H+ (R02565, EC 1.2.1.8). Catalysed by betaine-aldehyde dehydrogenase: betB (PZL22_004565), betB (PZL22_005165). Alternatively: Betaine aldehyde + NADP+ + H2O <=> Betaine + NADPH + 2 H+ (R02566, EC 1.2.1.8). Catalysed by betaine-aldehyde dehydrogenase: betB.

Reaction sequence 6:
(1) Glycine + Lipoylprotein <=> [Protein]-S8-aminomethyldihydrolipoyllysine + CO2 (R03425, EC 1.4.4.2). Catalysed by glycine cleavage system P protein (glycine dehydrogenase): gcvP (PZL22_001709).
(2) [Protein]-S8-aminomethyldihydrolipoyllysine + Tetrahydrofolate <=> Dihydrolipoylprotein + 5,10-Methylenetetrahydrofolate + Ammonia (R04125, EC 2.1.2.10). Catalysed by glycine cleavage system T protein (aminomethyltransferase): gcvT (PZL22_001711), PZL22_003714, PZL22_003719.
(3) Dihydrolipoylprotein => Lipoylprotein. Dihydrolipoylprotein + NAD+ <=> Lipoylprotein + NADH + H+ (R03815, EC 1.8.1.4). Catalysed by dihydrolipoyl dehydrogenase: lpdA (PZL22_001611), lpdA (PZL22_003252), lpdA (PZL22_003370).
(4) From the substrate of step 2: Glycine + Tetrahydrofolate => Ammonia + 5,10-Methylenetetrahydrofolate. Glycine + Tetrahydrofolate + NAD+ <=> 5,10-Methylenetetrahydrofolate + Ammonia + CO2 + NADH + H+ (R01221, EC 1.4.1.27). Catalysed by glycine cleavage system P protein (glycine dehydrogenase): gcvP; dihydrolipoyl dehydrogenase: lpdA; glycine cleavage system T protein (aminomethyltransferase): gcvT, PZL22_003714, PZL22_003719; glycine cleavage system H protein: gcvH (PZL22_001710).

Further reactions:
- 5-Hydroxyectoine <=> (2S,3S)-2-Acetamido-3-hydroxy-4-aminobutyrate. 5-Hydroxyectoine + H2O <=> (2S,3S)-2-Acetamido-3-hydroxy-4-aminobutyrate (R13638, EC 3.5.4.44). Catalysed by ectoine hydrolase: doeA.
- (2S,3S)-2-Acetamido-3-hydroxy-4-aminobutyrate => 4-Amino-L-allothreonine. (2S,3S)-2-Acetamido-3-hydroxy-4-aminobutyrate + H2O <=> 4-Amino-L-allothreonine + Acetate (R13639, EC 3.5.1.125). Catalysed by N2-acetyl-L-2,4-diaminobutanoate deacetylase: doeB.
- L-Threonine <=> Glycine. L-Threonine <=> Glycine + Acetaldehyde (R00751, EC 4.1.2.48). Catalysed by threonine aldolase: PZL22_003128.
- Glycine <=> L-2-Amino-3-oxobutanoic acid. Acetyl-CoA + Glycine <=> CoA + L-2-Amino-3-oxobutanoic acid (R00371, EC 2.3.1.29). Catalysed by glycine C-acetyltransferase: PZL22_002648.
- Glycine <=> Glyoxylate. Glycine + 2-Oxoglutarate <=> Glyoxylate + L-Glutamate (R00372, EC 2.6.1.44). Catalysed by alanine-glyoxylate transaminase / serine-glyoxylate transaminase / serine-pyruvate transaminase: PZL22_005016.
- Glycine => 5-Aminolevulinate. Succinyl-CoA + Glycine <=> 5-Aminolevulinate + CoA + CO2 (R00830, EC 2.3.1.37). Catalysed by 5-aminolevulinate synthase: hemA (PZL22_003312).
- Glycine <=> L-Allothreonine. L-Allothreonine <=> Glycine + Acetaldehyde (R06171, EC 4.1.2.48). Catalysed by threonine aldolase: PZL22_003128.
- L-Threonine => 2-Oxobutanoate. L-Threonine <=> 2-Oxobutanoate + Ammonia (R00996, EC 4.3.1.19). Catalysed by threonine dehydratase: eutB, ilvA, PZL22_005243.
- L-Threonine => L-2-Amino-3-oxobutanoic acid. L-Threonine + NAD+ <=> L-2-Amino-3-oxobutanoic acid + NADH + H+ (R01465, EC 1.1.1.103). Catalysed by threonine 3-dehydrogenase: tdh (PZL22_002647).
- L-Serine <=> Hydroxypyruvate. L-Serine + Pyruvate <=> Hydroxypyruvate + L-Alanine (R00585, EC 2.6.1.51). Catalysed by alanine-glyoxylate transaminase / serine-glyoxylate transaminase / serine-pyruvate transaminase: PZL22_005016.
- L-Serine <=> Glycine. L-Serine + Glyoxylate <=> Hydroxypyruvate + Glycine (R00588, EC 2.6.1.45). Catalysed by alanine-glyoxylate transaminase / serine-glyoxylate transaminase / serine-pyruvate transaminase: PZL22_005016.
- L-Serine => Phosphatidylserine. CDP-diacylglycerol + L-Serine <=> CMP + Phosphatidylserine (R01800, EC 2.7.8.8). Catalysed by CDP-diacylglycerol---serine O-phosphatidyltransferase: pssA (PZL22_004740), PZL22_005991.
- L-Serine => L-Tryptophan. L-Serine + Indoleglycerol phosphate <=> L-Tryptophan + D-Glyceraldehyde 3-phosphate + H2O (R02722, EC 4.2.1.20). Catalysed by tryptophan synthase alpha chain: trpA (PZL22_003639); tryptophan synthase beta chain: trpB (PZL22_003638).
- D-Glycerate <=> Hydroxypyruvate. D-Glycerate + NAD+ <=> Hydroxypyruvate + NADH + H+ (R01388, EC 1.1.1.81). Catalysed by glyoxylate/hydroxypyruvate reductase: PZL22_003766, PZL22_005226.
- D-Glycerate <=> Hydroxypyruvate. D-Glycerate + NADP+ <=> Hydroxypyruvate + NADPH + H+ (R01392, EC 1.1.1.79, 1.1.1.81). Catalysed by glyoxylate/hydroxypyruvate reductase: PZL22_003766, PZL22_005226.
- D-Glycerate => 2-Phospho-D-glycerate. D-Glycerate + ATP <=> 2-Phospho-D-glycerate + ADP (R08572, EC 2.7.1.165). Catalysed by glycerate 2-kinase: PZL22_000597, PZL22_003564, PZL22_004967.
- 2-Phospho-D-glycerate <=> 3-Phospho-D-glycerate (R01518, EC 5.4.2.11). Catalysed by 2,3-bisphosphoglycerate-dependent phosphoglycerate mutase: PZL22_003776.

Compounds on the reference map, across all species:
CO2; Ammonia; Pyruvate; Glycine; Glyoxylate; L-Aspartate; L-Serine; L-Tryptophan; L-Cysteine; Tetrahydrofolate; 2-Oxobutanoate; Choline; 5,10-Methylenetetrahydrofolate; Hydroxypyruvate; L-Threonine; 3-Phospho-D-glycerate; Sarcosine; D-Glycerate; L-Homoserine; Creatine; 5-Aminolevulinate; L-Aspartate 4-semialdehyde; Methylglyoxal; Betaine aldehyde; Guanidinoacetate; 2-Phospho-D-glycerate; Betaine; D-Serine; 1,3-Diaminopropane; O-Phospho-L-serine; N,N-Dimethylglycine; O-Phospho-L-homoserine; [Protein]-S8-aminomethyldihydrolipoyllysine; Aminoacetone; Lipoylprotein; L-Cystathionine; Phosphatidylserine; Dihydrolipoylprotein; 4-Phospho-L-aspartate; (R)-1-Aminopropan-2-ol; 3-Phosphonooxypyruvate; L-2,4-Diaminobutanoate; L-2-Amino-3-oxobutanoic acid; L-Allothreonine; Ectoine; N(gamma)-Acetyldiaminobutyrate; 5-Hydroxyectoine; N(alpha)-Acetyl-L-2,4-diaminobutyrate

This pathway is Glycine, serine and threonine metabolism - Sinorhizobium kummerowiae.
KEGG pathway skm00260
Class: Metabolism > Amino acid metabolism

Serine is derived from 3-phospho-D-glycerate, an intermediate of glycolysis, and glycine is derived from serine. Threonine is an essential amino acid, which animals cannot synthesize. In bacteria and plants, threonine is derived from aspartate.

Modules complete in this genome:
- Serine biosynthesis, glycerate-3P => serine (M00020)
- Threonine biosynthesis, aspartate => homoserine => threonine (M00018)
- Betaine biosynthesis, choline => betaine (M00555)
- Glycine cleavage system (M00621)
- Betaine degradation, bacteria, betaine => pyruvate (M00975)
- Ectoine degradation, ectoine => aspartate (M00919)

Related pathways:
- Glycolysis / Gluconeogenesis; Citrate cycle (TCA cycle); Purine metabolism; Alanine, aspartate and glutamate metabolism; Cysteine and methionine metabolism; Valine, leucine and isoleucine biosynthesis; Lysine biosynthesis; Arginine and proline metabolism; Cyanoamino acid metabolism; D-Amino acid metabolism; Glycerophospholipid metabolism; Sphingolipid metabolism; Pyruvate metabolism; Glyoxylate and dicarboxylate metabolism; Propanoate metabolism; Methane metabolism; Porphyrin metabolism; Sulfur metabolism
